Organism: Aquihabitans G128, genome GCF_019048865.1 (Actinomycetota); 7 of 12 orthologous groups of one pathway present.

- MenF, Isochorismate synthase (COG1169; EC 5.4.4.2): KSP35_RS02195 (WP_216998612.1, 414 aa)
  chorismate = isochorismate
- MenD, 2-succinyl-5-enolpyruvyl-6-hydroxy-3-cyclohexene-1-carboxylate synthase (COG1165; EC 2.2.1.9): KSP35_RS02190 (WP_216998611.1, 634 aa)
  isochorismate + 2-oxoglutarate + H(+) = 5-enolpyruvoyl-6-hydroxy-2-succinyl-cyclohex-3-ene-1-carboxylate + CO2
- MenH, 2-succinyl-6-hydroxy-2,4-cyclohexadiene-1-carboxylate synthase (COG0596; EC 4.2.99.20): KSP35_RS02000 (WP_216998577.1, 298 aa), KSP35_RS02185 (WP_216998610.1, 290 aa), KSP35_RS02670 (WP_216998697.1, 252 aa), KSP35_RS03180 (WP_216998864.1, 887 aa), KSP35_RS04510 (WP_216999305.1, 258 aa), KSP35_RS05185 (WP_216999556.1, 268 aa), KSP35_RS05295 (WP_254126999.1, 334 aa), KSP35_RS06485 (WP_217000060.1, 381 aa), KSP35_RS07735 (WP_217000595.1, 295 aa), KSP35_RS09190 (WP_217001133.1, 293 aa), KSP35_RS09920 (WP_217001374.1, 283 aa), KSP35_RS09990 (WP_217001400.1, 304 aa), KSP35_RS10775 (WP_217001677.1, 293 aa), KSP35_RS10975 (WP_217001747.1, 284 aa), KSP35_RS12045 (WP_216995698.1, 337 aa), KSP35_RS12485 (WP_216995848.1, 283 aa), KSP35_RS12660 (WP_216995920.1, 278 aa), KSP35_RS13540 (WP_216996246.1, 302 aa), KSP35_RS13560 (WP_216996254.1, 260 aa), KSP35_RS13595 (WP_216996265.1, 267 aa), KSP35_RS13690 (WP_216996301.1, 307 aa), KSP35_RS14310 (WP_216996480.1, 229 aa), KSP35_RS14315 (WP_216996481.1, 317 aa), KSP35_RS15630 (WP_216996750.1, 468 aa), KSP35_RS16000 (WP_216996819.1, 312 aa), KSP35_RS16255 (WP_216996865.1, 241 aa), KSP35_RS18095 (WP_216997185.1, 302 aa), KSP35_RS18740 (WP_216997296.1, 292 aa), KSP35_RS18760 (WP_216997300.1, 363 aa), KSP35_RS19235 (WP_216997385.1, 353 aa), KSP35_RS21370 (WP_216997789.1, 265 aa), KSP35_RS21750 (WP_216997857.1, 294 aa), KSP35_RS22830 (WP_216998062.1, 288 aa), KSP35_RS23070 (WP_216998105.1, 332 aa), KSP35_RS23285 (WP_216998146.1, 291 aa)
  5-enolpyruvoyl-6-hydroxy-2-succinyl-cyclohex-3-ene-1-carboxylate = (1R,6R)-6-hydroxy-2-succinyl-cyclohexa-2,4-diene-1-carboxylate + pyruvate
- MenE/FadK, O-succinylbenzoic acid-CoA ligase (COG0318; EC 6.2.1.26): KSP35_RS00645 (WP_216998329.1, 552 aa), KSP35_RS01185 (WP_216998425.1, 539 aa), KSP35_RS01330 (WP_216998452.1, 552 aa), KSP35_RS02080 (WP_216998593.1, 504 aa), KSP35_RS02175 (WP_216998609.1, 388 aa), KSP35_RS04590 (WP_216999327.1, 542 aa), KSP35_RS04780 (WP_216999396.1, 499 aa), KSP35_RS06435 (WP_217000036.1, 544 aa), KSP35_RS06500 (WP_217000069.1, 558 aa), KSP35_RS06590 (WP_217000118.1, 506 aa), KSP35_RS07195 (WP_217000398.1, 524 aa), KSP35_RS07205 (WP_217000402.1, 542 aa), KSP35_RS07845 (WP_217000638.1, 512 aa), KSP35_RS09085 (WP_217001095.1, 515 aa), KSP35_RS09110 (WP_217001105.1, 550 aa), KSP35_RS09215 (WP_217001139.1, 551 aa), KSP35_RS09760 (WP_254127077.1, 513 aa), KSP35_RS09805 (WP_217001338.1, 487 aa), KSP35_RS13405 (WP_216996200.1, 587 aa), KSP35_RS13515 (WP_216996239.1, 545 aa), KSP35_RS17515 (WP_216997087.1, 376 aa), KSP35_RS18880 (WP_216997319.1, 577 aa), KSP35_RS19640 (WP_216997461.1, 849 aa), KSP35_RS22440 (WP_216997985.1, 562 aa), KSP35_RS22695 (WP_216998035.1, 522 aa), KSP35_RS22785 (WP_216998053.1, 491 aa), KSP35_RS23040 (WP_216998099.1, 516 aa)
  2-succinylbenzoate + ATP + CoA = 2-succinylbenzoyl-CoA + AMP + diphosphate
- MenB, 1,4-dihydroxy-2-naphthoyl-CoA synthase (COG0447; EC 4.1.3.36): KSP35_RS04850 (WP_216999425.1, 300 aa)
  2-succinylbenzoyl-CoA + H(+) = 1,4-dihydroxy-2-naphthoyl-CoA + H2O
- FadM, 1,4-dihydroxy-2-naphthoyl-CoA hydrolase (COG0824; EC 3.1.2.28): KSP35_RS03645 (WP_216999007.1, 137 aa)
  1,4-dihydroxy-2-naphthoyl-CoA + H2O = 1,4-dihydroxy-2-naphthoate + CoA + H(+)
- Add, 6-amino-6-deoxyfutalosine deaminase (COG1816; EC 3.5.4.40): KSP35_RS01965 (WP_216998570.1, 349 aa), KSP35_RS10890 (WP_217001720.1, 367 aa), KSP35_RS17890 (WP_216997150.1, 332 aa), KSP35_RS17950 (WP_216997161.1, 355 aa), KSP35_RS21775 (WP_216997862.1, 326 aa)
  6-amino-6-deoxyfutalosine + H2O + H(+) = futalosine + NH4(+)
Not found in this genome: MenC (COG1441), MenA (COG1575), MqnA (COG1427), MtnN (COG0775), MqnD (COG2107)

Pathway or system: Menaquinone biosynthesis.
